Gut microbiome atlas model msp_1055: Glycolysis / Gluconeogenesis
Organism: unclassified Roseburia (metagenomic species pangenome msp_1055)
13 reactions.
The model file names no subsystems; reactions are grouped by the subsystem or pathway that their identifiers have in BiGG, VMH, KEGG or MetaCyc, so a group may be only a fragment of its pathway.

reaction | equation | compartment | EC | gene rule | PMID
rxn00459: 2-Phospho-D-glycerate hydro-lyase | 2-Phospho-D-glycerate ⇌ H2O + Phosphoenolpyruvate | cytosol | 4.2.1.11 | - | -
rxn00148: ATP:pyruvate O2-phosphotransferase | ADP + Phosphoenolpyruvate → ATP + Pyruvate | cytosol | 2.7.1.40 | - | -
rxn00011: pyruvate:thiamin diphosphate acetaldehydetransferase | Pyruvate + TPP + H+ → CO2 + 2-Hydroxyethyl-ThPP | cytosol | 1.2.4.1, 2.2.1.6, 4.1.1.1 | - | -
rxn00499: (S)-Lactate:NAD+ oxidoreductase | NADH + Pyruvate + H+ → NAD + L-Lactate | cytosol | 1.1.1.27 | - | -
rxn13974: pyruvate:ferredoxin 2-oxidoreductase (CoA-acetylating) | CoA + Pyruvate + 2 Oxidizedferredoxin → CO2 + Acetyl-CoA + 2 H+ + 2 Reducedferredoxin | cytosol | 1.2.7.1 | - | -
rxn01871: acetyl-CoA:enzyme N6-(dihydrolipoyl)lysine S-acetyltransferase | Acetyl-CoA + Dihydrolipoamide ⇌ CoA + S-Acetyldihydrolipoamide | cytosol | 2.3.1.12 | - | -
rxn00543: Ethanol:NAD+ oxidoreductase | NAD + Ethanol ⇌ NADH + H+ + Acetaldehyde | cytosol | 1.1.1.1, 1.1.1.71 | - | -
rxn00704: alpha-D-Glucose 1-phosphate 1,6-phosphomutase | Glucose-1-phosphate ⇌ D-glucose-6-phosphate | cytosol | 5.4.2.2, 5.4.2.5 | - | -
rxn01100: ATP:3-phospho-D-glycerate 1-phosphotransferase | ADP + 1,3-Bisphospho-D-glycerate → ATP + H+ + 3-Phosphoglycerate | cytosol | 2.7.2.3 | - | -
rxn01106: 2-Phospho-D-glycerate 2,3-phosphomutase | 2-Phospho-D-glycerate ⇌ 3-Phosphoglycerate | cytosol | 5.4.2.1, 5.4.2.4 | - | -
rxn01171: alpha-D-Glucose 1-epimerase | D-Glucose ⇌ beta-D-Glucose | cytosol | 5.1.3.3 | - | -
rxn01169: ATP:D-glucose 6-phosphotransferase | ATP + beta-D-Glucose → ADP + beta-D-Glucose 6-phosphate | cytosol | 2.7.1.1, 2.7.1.2 | - | -
rxn06231: Protein-N(pai)-phosphohistidine:sugar N(pai)-phosphotransferase | D-Glucose + H+ + Protein N-pros-phosphohistidine → D-glucose-6-phosphate + Protein histidine | cytosol | 2.7.1.69 | - | -